Tricin biosynthesis

Organism: Solanum lycopersicum
Source: Plant Reactome R-SLY-9609573; GO: flavonoid biosynthetic process (GO:0009813)

Inferred computationally, by protein orthology, from the curated rice pathway; names of forms and residue numbers follow that pathway's proteins.

Parent pathway: Secondary metabolism

Steps (the source gives no order):

(1) Conversion of apigenein to luteolin
Reaction: NADPH + apigenin + O2 -> H2O + luteolin + NADP+
Takes place in: cytosol

(2) Conversion of chrysoeriol to selgin
Reaction: Chrysoeriol + O2 + NADPH -> H2O + Selgin + NADP+
Takes place in: cytosol
Catalyst: F3'H [endoplasmic reticulum membrane], flavonoid 3'-monooxygenase activity (EC 1.14.14.82)
Where:
  Chrysoeriol = 4',5,7-trihydroxy-3'-methoxyflavone
  Selgin = 3'-O-methyltricetin

Participating genes (1): F3'H